Coenzyme A biosynthesis in Rhodococcoides kyotonense

Class: Cofactor biosynthesis. Proteins placed by automatic annotation (unreviewed entries).

Sub-pathway: CoA from (R)-pantothenate
Step 1 of 5: pantothenate kinase (EC 2.7.1.33). Genes: coaA (A3K89_06425, A0A177YAA6), coaX (A3K89_18590, A0A177YKI4), coaX (SAMN05421642_104339, A0A239GPS3), coaA (SAMN05421642_13337, A0A239NA76)
  (R)-pantothenate + ATP = (R)-4'-phosphopantothenate + ADP + H(+) [RHEA:16373]
Step 3 of 5: phosphopantothenoylcysteine decarboxylase (EC 4.1.1.36); phosphopantothenate--cysteine ligase (CTP) (EC 6.3.2.5). Genes: coaBC (A3K89_02495, A0A177YFK7), coaBC (SAMN05421642_101167, A0A239CSY5)
  N-[(R)-4-phosphopantothenoyl]-L-cysteine + H(+) = (R)-4'-phosphopantetheine + CO2 [RHEA:16793]
  (R)-4'-phosphopantothenate + L-cysteine + CTP = N-[(R)-4-phosphopantothenoyl]-L-cysteine + CMP + diphosphate + H(+) [RHEA:19397]
Step 4 of 5: pantetheine-phosphate adenylyltransferase (EC 2.7.7.3). Genes: coaD (A3K89_07930, A0A177YB10), coaD (SAMN05421642_101497, A0A239DE72)
  (R)-4'-phosphopantetheine + ATP + H(+) = 3'-dephospho-CoA + diphosphate [RHEA:19801]
Step 5 of 5: dephospho-CoA kinase (EC 2.7.1.24). Genes: coaE (A3K89_01520, A0A177YRC2), coaE (SAMN05421642_11134, A0A239KQA8)
  3'-dephospho-CoA + ATP = ADP + CoA + H(+) [RHEA:18245]
